Neddylation

Organism: Caenorhabditis elegans
Source: Reactome R-CEL-8951664

Inferred computationally, by protein orthology, from the curated human pathway; names of forms and residue numbers follow that pathway's proteins.

Parent pathway: Post-translational protein modification

References, PMID: 18206966, 19245792, 10921923, 26632597, 15361859, 12904573, 11483504, 23290524, 17301054, 19748355, 20832729, 22405651, 16980297, 10713156, 12504025, 20101219, 17098746, 18274552, 20029837, 19250909, 23001041, 24821572, 23453757, 18782863, 11818338, 16735510, 21940857, 15694336, 10597293, 19784069, 25531226, 22767593, 9790970, 26906416, 22748924, 23394999, 25314029, 23201271, 12183637, 18247557, 10781063, 12740388, 21779466, 18926707, 14690597, 24232186, 24949976, 12759363, 15242646, 22836579

Steps, following the curated links (steps without a link are placed after those that make their inputs):

Step 1. VHL:EloB,C:NEDD8-CUL2:RBX1 complex binds hydroxyprolyl-HIF-alpha
Inputs: hif-1 {monohydroxylated proline at 405, monohydroxylated proline at 531} + RBX1:NEDD8-CUL2:EloB,C:VHL:COMMDs:CCDC22:DCUN1D1,2,4,5
Outputs: RBX1:NEDD8-CUL2:EloB,C:VHL:COMMDs:CCDC22:DCUN1D1,2,4,5:hydroxyPro-HIF-alpha
Compartment: cytosol
Where:
  RBX1:NEDD8-CUL2:EloB,C:VHL:COMMDs:CCDC22:DCUN1D1,2,4,5 = complex of RBX1 (rbx-1), cul-2 {neddylated lysine at 689}, VBC complex, DCUN1D1,2,4,5, COMMDs:CCDC22
  VBC complex = complex of elc-1, elb-1, vhl-1
  DCUN1D1,2,4,5 = any of dcn-1
  COMMDs:CCDC22 = complex of CCDC22 (R08E3.3), COMMDs
  COMMDs = any of A0A0K3AQR5
  RBX1:NEDD8-CUL2:EloB,C:VHL:COMMDs:CCDC22:DCUN1D1,2,4,5:hydroxyPro-HIF-alpha = complex of hif-1 {monohydroxylated proline at 405, monohydroxylated proline at 531}, RBX1:NEDD8-CUL2:EloB,C:VHL:COMMDs:CCDC22:DCUN1D1,2,4,5
References, PMID: 27222660, 23401859, 22466964, 22537386, 17132228
Leads to: step 2

Step 2. VHL:EloB,C:NEDD8-CUL2:RBX1 complex ubiquitinylates HIF-alpha
Inputs: RBX1:NEDD8-CUL2:EloB,C:VHL:COMMDs:CCDC22:DCUN1D1,2,4,5:hydroxyPro-HIF-alpha + UBE2D1,2,3:Ubiquitin
Outputs: ub-hydroxyPro-HIF-alpha:VHL:EloB:EloC:NEDD8-CUL2:RBX1:COMMDs:CCDC22:DCUN1D1,2,4,5 + Homologues of UBE2D1
Compartment: cytosol
Catalyst: RBX1:NEDD8-CUL2:EloB,C:VHL:COMMDs:CCDC22:DCUN1D1,2,4,5:hydroxyPro-HIF-alpha, ubiquitin-protein transferase activity (active unit: cul-2 {neddylated lysine at 689}) (EC 6.3.2.19)
Inhibitors (-): RBX1:NEDD8-CUL2:EloB,C:VHL:COMMDs:CCDC22:DCUN1D1,2,4,5:UBXN7
Where:
  UBE2D1,2,3:Ubiquitin = complex of ubiquitin, Homologues of UBE2D1
  ubiquitin = any of UBB(1-76) (F52C6.3), UBB(77-152) (F52C6.3), UBB(153-228) (F52C6.3), Homologues of UBC(1-76), Homologues of UBC(77-152), Homologues of UBC(153-228), Homologues of UBC(229-304), Homologues of UBC(305-380), Homologues of UBC(381-456), Homologues of UBC(457-532), Homologues of UBC(533-608), Homologues of UBC(609-684)
  Homologues of UBC(1-76) = any of ubq-1, ubq-2
  Homologues of UBC(77-152) = any of ubq-1, ubq-2
  Homologues of UBC(153-228) = any of ubq-1, ubq-2
  Homologues of UBC(229-304) = any of ubq-1, ubq-2
  Homologues of UBC(305-380) = any of ubq-1, ubq-2
  Homologues of UBC(381-456) = any of ubq-1, ubq-2
  Homologues of UBC(457-532) = any of ubq-1, ubq-2
  Homologues of UBC(533-608) = any of ubq-1, ubq-2
  Homologues of UBC(609-684) = any of ubq-1, ubq-2
  Homologues of UBE2D1 = any of let-70, ubc-24
  ub-hydroxyPro-HIF-alpha:VHL:EloB:EloC:NEDD8-CUL2:RBX1:COMMDs:CCDC22:DCUN1D1,2,4,5 = complex of ub-hydroxyPro-HIF-alpha, RBX1:NEDD8-CUL2:EloB,C:VHL:COMMDs:CCDC22:DCUN1D1,2,4,5
  ub-hydroxyPro-HIF-alpha = complex of hif-1 {monohydroxylated proline at 405, monohydroxylated proline at 531}, ubiquitin
  RBX1:NEDD8-CUL2:EloB,C:VHL:COMMDs:CCDC22:DCUN1D1,2,4,5:UBXN7 = complex of Ghost homologue of UBXN7, RBX1:NEDD8-CUL2:EloB,C:VHL:COMMDs:CCDC22:DCUN1D1,2,4,5
References, PMID: 9891082, 11454738, 10535940, 12538644, 12101228, 10878807, 10973499
Leads to: step 3

Step 3. 26S proteasome degrades HIFalpha
Inputs: ub-hydroxyPro-HIF-alpha:VHL:EloB:EloC:NEDD8-CUL2:RBX1:COMMDs:CCDC22:DCUN1D1,2,4,5
Outputs: RBX1:NEDD8-CUL2:EloB,C:VHL:COMMDs:CCDC22:DCUN1D1,2,4,5 + ubiquitin
Compartment: cytosol
Catalyst: 26S proteasome, endopeptidase activity
Where:
  26S proteasome = complex of 19S regulatory particle, 20S core particle
  19S regulatory particle = complex of 19S RP lid, 19S RP base
  19S RP lid = complex of 19S RP lid particle 2, rpn-12
  19S RP lid particle 2 = complex of 19S RP lid particle 3, 19S RP Lid Module 1
  19S RP lid particle 3 = complex of rpn-3, rpn-7, Ghost homologue of SEM1
  19S RP Lid Module 1 = complex of rpn-6.1, PSMD7:PSMD12:PSMD13:PSMD14
  PSMD7:PSMD12:PSMD13:PSMD14 = complex of rpn-8, rpn-5, rpn-9, PSMD14 (rpn-11)
  19S RP base = complex of rpn-13, rpn-2, PSMC4:PSMC5, PSMC2:PSMC1:PSMD2, PSMC3:PSMC6
  PSMC4:PSMC5 = complex of PSMC5 (rpt-6), PSMC4 (rpt-3)
  PSMC2:PSMC1:PSMD2 = complex of rpn-1, PSMC2:PSMC1
  PSMC2:PSMC1 = complex of PSMC1 (rpt-2), PSMC2 (rpt-1)
  PSMC3:PSMC6 = complex of PSMC3 (rpt-5), PSMC6 (rpt-4)
  20S core particle = complex of 2 20S CP inner ring, 2 20S CP outer ring
  20S CP inner ring = complex of pbs-3, pbs-7, pbs-2, pbs-5, pbs-4, pbs-1, Ghost homologue of PSMB1
  20S CP outer ring = complex of Ghost homologue of PSMA3, pas-1, pas-5, pas-3, pas-6, pas-2, pas-4
References, PMID: 11454738, 11292862, 11292861, 12101228

Step 4. UCHL3, SENP8 cleave NEDD8
Inputs: H2O + UCHL3,SENP8:NEDD8(1-88)
Outputs: ned-8 + UCHL3,SENP8:NEDD8
Compartment: cytosol
Catalyst: UCHL3,SENP8:NEDD8(1-88), deNEDDylase activity (active unit: UCHL3,SENP8)
Where:
  UCHL3,SENP8:NEDD8(1-88) = complex of UCHL3,SENP8, ned-8
  UCHL3,SENP8 = any of ubh-3, ulp-3
  UCHL3,SENP8:NEDD8 = complex of UCHL3,SENP8, ned-8
References, PMID: 9790970, 10713173, 18782863
Leads to: step 5

Step 5. Release of mature NEDD8
Inputs: UCHL3,SENP8:NEDD8
Outputs: UCHL3,SENP8 + ned-8
Compartment: cytosol
References, PMID: 9790970, 12759363

Step 6. KEAP1:NEDD8-CUL3:RBX1 complex ubiquitinates NFE2L2
Inputs: KEAP1:NEDD8-CUL3:RBX1:NFE2L2 + 3 ubiquitin
Outputs: ub-NFE2L2:KEAP1:NEDD8-CUL3:RBX1
Compartment: cytosol
Catalyst: KEAP1:NEDD8-CUL3:RBX1:NFE2L2, ubiquitin protein ligase activity (active unit: RBX1 (rbx-1)) (EC 2.3.2.-)
Inhibitors (-): ROS | NFE2L2 inducers:KEAP1:CUL3:RBX1:NFE2L2
Where:
  KEAP1:NEDD8-CUL3:RBX1:NFE2L2 = complex of 2 KEAP1:NEDD8-CUL3:RBX1, Homologues of NFE2L2
  KEAP1:NEDD8-CUL3:RBX1 = complex of RBX1 (rbx-1), cul-3 {neddylated lysine at 712}, Ghost homologue of KEAP1
  Homologues of NFE2L2 = any of sknr-1, skn-1
  ub-NFE2L2:KEAP1:NEDD8-CUL3:RBX1 = complex of 2 KEAP1:NEDD8-CUL3:RBX1, Homologues of ub-NFE2L2
  Homologues of ub-NFE2L2 = any of sknr-1 {ubiquitinylated lysine}, skn-1 {ubiquitinylated lysine}
  ROS = reactive oxygen species
  NFE2L2 inducers:KEAP1:CUL3:RBX1:NFE2L2 = complex of KEAP1:NEDD8-CUL3:RBX1:NFE2L2, NFE2L2 inducers
  NFE2L2 inducers = any of sulforaphane, MMF, DMF
  sulforaphane = sulforaphane [Guide to Pharmacology:6569]
  MMF = monomethyl fumarate [Guide to Pharmacology:5786]
  DMF = dimethyl fumarate [Guide to Pharmacology:7045]
References, PMID: 32284348, 15367669, 15282312
Leads to: step 7

Step 7. UBXN7:UBF1:NPLOC4:VCP hexamer binds NFE2L2:CRL3 complex
Inputs: ub-NFE2L2:KEAP1:NEDD8-CUL3:RBX1 + UBXN7:NPLOC4:UBF1:VCP hexamer
Outputs: ub-NFE2L2:KEAP1:NEDD8-CUL3:RBX1:UBXN7:UBF1:NPLOC4:VCP hexamer
Compartment: cytosol
Where:
  UBXN7:NPLOC4:UBF1:VCP hexamer = complex of Ghost homologue of UBXN7, VCP hexamer, NPLOC4:UFD1
  VCP hexamer = complex of 6 VCP (cdc-48.2)
  NPLOC4:UFD1 = complex of ufd-1, npl-4.2
  ub-NFE2L2:KEAP1:NEDD8-CUL3:RBX1:UBXN7:UBF1:NPLOC4:VCP hexamer = complex of ub-NFE2L2:KEAP1:NEDD8-CUL3:RBX1, UBXN7:NPLOC4:UBF1:VCP hexamer
References, PMID: 33444648, 28115426, 11733065, 15652483, 29153394, 10811609

Step 8. CAND1 binds CRL4 E3 ubiquitin ligase in the nucleus
Inputs: cand-1 + RBX1:CUL4:DDB1:DCAFs
Outputs: CRL4 E3 ubiquitin ligase:CAND1
Compartment: nucleoplasm
Where:
  RBX1:CUL4:DDB1:DCAFs = complex of cul-4, DCAF protein, RBX1 (rbx-1), ddb-1
  DCAF protein = any of cdt-2, csa-1, swan-2, adpr-1, dcaf-13, wdr-23, lin-53, rbbp-5, wdr-5.1, DCAF4 (F47D12.9), DCAF5 (R11D1.1)
  CRL4 E3 ubiquitin ligase:CAND1 = complex of cand-1, RBX1:CUL4:DDB1:DCAFs
References, PMID: 15688063, 15537541, 21463634, 18851830, 23535662, 11961546, 23535663, 23453757, 18805092, 19748355, 21863050, 12504025, 12609982, 12504026

Step 9. COP9 signalosome deneddylates nuclear CRL4 E3 ubiquitin ligase complex
Inputs: NEDD8-CRL4 E3 ubiquitin ligase:COMMDs:CCDC22:DCUN1D1,2,4,5
Outputs: ned-8 + CRL4 E3 ubiquitin ligase:COMMDs:CCDC22:DCUN1D1,2,4,5
Compartment: nucleoplasm
Catalyst: COP9 signalosome, deNEDDylase activity (active unit: COPS5 (csn-5))
Where:
  NEDD8-CRL4 E3 ubiquitin ligase:COMMDs:CCDC22:DCUN1D1,2,4,5 = complex of COMMDs:CCDC22, DCUN1D1,2,4,5, NEDD8-CRL4 E3 ligase complex
  NEDD8-CRL4 E3 ligase complex = complex of cul-4 {neddylated lysine at 705}, DCAF protein, RBX1 (rbx-1), ddb-1
  CRL4 E3 ubiquitin ligase:COMMDs:CCDC22:DCUN1D1,2,4,5 = complex of COMMDs:CCDC22, DCUN1D1,2,4,5, RBX1:CUL4:DDB1:DCAFs
  COP9 signalosome = complex of Ghost homologue of COPS7, csn-2, csn-3, csn-4, COPS5 (csn-5), csn-6, csn-1, Ghost homologue of COPS8
References, PMID: 22959436, 23535663, 18093314, 18926707, 19748355, 16401342, 16943200, 23535662, 23583660

Step 10. 26S proteasome degrades Ub-NFE2L2
Inputs: Homologues of ub-NFE2L2
Outputs: ubiquitin
Compartment: cytosol
Catalyst: 26S proteasome, endopeptidase activity
References, PMID: 15282312, 12682069

Step 11. COP9 signalosome deneddylates cytosolic CRL E3 ubiquitin ligase complexes
Inputs: NEDD8 CRL E3 ubiquitin ligases:COMMDs:CCDC22:DCUN1Ds
Outputs: CRL E3 ubiquitin ligase complex:COMMDs:CCDC22:DCUN1Ds + ned-8
Compartment: cytosol
Catalyst: COP9, deNEDDylase activity
Where:
  NEDD8 CRL E3 ubiquitin ligases:COMMDs:CCDC22:DCUN1Ds = any of NEDD8-CRL1 E3 ubiquitin ligase:COMMDs:CCDC22:DCUN1Ds, NEDD8-CRL2 E3 ubiquitin ligase:COMMDs:CCDC22:DCUN1D1,2,4,5, NEDD8-CRL3 E3 ubiquitin ligase:COMMDs:CCDC22:DCUN1D1,2,4,5, NEDD8-CRL5 E3 ubiquitin ligase:COMMDs:CCDC22:DCUN1Ds
  NEDD8-CRL1 E3 ubiquitin ligase:COMMDs:CCDC22:DCUN1Ds = complex of dcn-1, NEDD8-CRL1 E3 ligase complex, COMMDs:CCDC22
  NEDD8-CRL1 E3 ligase complex = complex of cul-1 {neddylated lysine at 720}, F-box protein, RBX1 (rbx-1), skr-1
  F-box protein = any of skpt-1, fbxl-3, FBXL14 (Y53G8AR.8), fbxl-1, FBXO2 (C14B1.3), FBXO6 (C14B1.3), dre-1, FBXO17 (C14B1.3), FBXO27 (C14B1.3), FBXO30 (C10E2.2), mfb-1, FBXO40 (C10E2.2), FBXO44 (C14B1.3), Homologues of FBXW9, Homologues of FBXW11
  Homologues of FBXW9 = any of wdr-12(1-458), mec-15
  Homologues of FBXW11 = any of wdr-5.3, wdr-5.2, lis-1
  NEDD8-CRL2 E3 ubiquitin ligase:COMMDs:CCDC22:DCUN1D1,2,4,5 = complex of NEDD8-CRL2 E3 ligase complex, DCUN1D1,2,4,5, COMMDs:CCDC22
  NEDD8-CRL2 E3 ligase complex = complex of RBX1 (rbx-1), cul-2 {neddylated lysine at 689}, CUL2-box protein, elc-1, elb-1
  CUL2-box protein = any of vhl-1, fem-1, lrch-1
  NEDD8-CRL3 E3 ubiquitin ligase:COMMDs:CCDC22:DCUN1D1,2,4,5 = complex of NEDD8-CUL3:RBX1:BTB, DCUN1D1,2,4,5, COMMDs:CCDC22
  NEDD8-CUL3:RBX1:BTB = complex of RBX1 (rbx-1), BTB proteins, cul-3 {neddylated lysine at 712}
  BTB proteins = any of kel-20, ztf-23, tag-30, Homologues of KCTD7, Homologues of KCTD6
  Homologues of KCTD7 = any of KCTD7 (VM106R.1), KCTD7 (F32B4.5), KCTD7 (T23G5.3), KCTD7 (F46G10.1), KCTD7 (F59F3.6), KCTD7 (F49H12.3)
  Homologues of KCTD6 = any of KCTD6 (VM106R.1), KCTD6 (F32B4.5), KCTD6 (T23G5.3), KCTD6 (F46G10.1), KCTD6 (F59F3.6), KCTD6 (F49H12.3)
  NEDD8-CRL5 E3 ubiquitin ligase:COMMDs:CCDC22:DCUN1Ds = complex of dcn-1, NEDD8-CRL5 E3 ligase, COMMDs:CCDC22
  NEDD8-CRL5 E3 ligase = complex of rbx-2, elc-1, elb-1, cul-5 {neddylated lysine at 724}, CUL5-box protein
  CUL5-box protein = any of fem-1, Homologues of ASB10, swah-1, trp-4, ikb-1, mlt-2, Homologues of ASB4, SOCS6 (F39B2.5), spsb-1, Homologues of SPSB2, Homologues of SPSB4, tub-2
  Homologues of ASB10 = any of unc-44(1-467), mask-1
  Homologues of ASB4 = any of unc-44(1-426), mask-1
  Homologues of SPSB2 = any of spsb-1, spsb-2
  Homologues of SPSB4 = any of spsb-1, spsb-2
  CRL E3 ubiquitin ligase complex:COMMDs:CCDC22:DCUN1Ds = any of CRL1 E3 ubiquitin ligase:COMMDs:CCDC22:DCUN1Ds, CRL2 E3 ubiquitin ligase:COMMDs:CCDC22:DCUN1D1,2,4,5, CRL3 E3 ubiquitin ligase:COMMDs:CCDC22:DCUN1D1,2,4,5, CRL5 E3 ubiquitin ligase:COMMDs:CCDC22:DCUN1Ds
  CRL1 E3 ubiquitin ligase:COMMDs:CCDC22:DCUN1Ds = complex of dcn-1, SCF E3 ubiquitin ligase, COMMDs:CCDC22
  SCF E3 ubiquitin ligase = complex of cul-1, F-box protein, RBX1 (rbx-1), skr-1
  CRL2 E3 ubiquitin ligase:COMMDs:CCDC22:DCUN1D1,2,4,5 = complex of DCUN1D1,2,4,5, CRL2 E3 ubiquitin ligase, COMMDs:CCDC22
  CRL2 E3 ubiquitin ligase = complex of RBX1 (rbx-1), CUL2-box protein, cul-2, elc-1, elb-1
  CRL3 E3 ubiquitin ligase:COMMDs:CCDC22:DCUN1D1,2,4,5 = complex of RBX1:CUL3:BTB, DCUN1D1,2,4,5, COMMDs:CCDC22
  RBX1:CUL3:BTB = complex of RBX1 (rbx-1), BTB proteins, cul-3
  CRL5 E3 ubiquitin ligase:COMMDs:CCDC22:DCUN1Ds = complex of dcn-1, CRL5 E3 ubiquitin ligase, COMMDs:CCDC22
  CRL5 E3 ubiquitin ligase = complex of rbx-2, elc-1, elb-1, cul-5, CUL5-box protein
  COP9 = complex of csn-4, csn-2, csn-6, csn-1, COPS5 (csn-5), csn-3, Ghost homologue of COP9 signalosome complex subunit 7, Ghost homologue of COPS8
References, PMID: 22959436, 23535663, 18093314, 17183367, 23453757, 18926707, 19748355, 16401342, 16943200, 23535662, 23583660

Step 12. CAND1 binds cytosolic CRL E3 ubiquitin ligases
Inputs: CRL E3 ubiquitin ligases + cand-1
Outputs: CRL E3 ubiquitin ligase:CAND1
Compartment: cytosol
Where:
  CRL E3 ubiquitin ligases = any of SCF E3 ubiquitin ligase, CRL2 E3 ubiquitin ligase, RBX1:CUL3:BTB, CRL5 E3 ubiquitin ligase
  CRL E3 ubiquitin ligase:CAND1 = complex of CRL E3 ubiquitin ligases, cand-1
References, PMID: 15688063, 15537541, 21463634, 18851830, 23535662, 11961546, 23535663, 26632597, 23453757, 18805092, 19748355, 21863050, 12504025, 12609982, 12504026

Genes (110): A0A0K3AQR5, C10E2.2, C14B1.3, F32B4.5, F39B2.5, F46G10.1, F47D12.9, F49H12.3, F52C6.3, F59F3.6, R08E3.3, R11D1.1, T23G5.3, VM106R.1, Y53G8AR.8, adpr-1, cand-1, cdc-48.2, cdt-2, csa-1, csn-1, csn-2, csn-3, csn-4, csn-5, csn-6, cul-1, cul-2, cul-3, cul-4, cul-5, dcaf-13, dcn-1, ddb-1, dre-1, elb-1, elc-1, fbxl-1, fbxl-3, fem-1, hif-1, ikb-1, kel-20, let-70, lin-53, lis-1, lrch-1, mask-1, mec-15, mfb-1, mlt-2, ned-8, npl-4.2, pas-1, pas-2, pas-3, pas-4, pas-5, pas-6, pbs-1, pbs-2, pbs-3, pbs-4, pbs-5, pbs-7, rbbp-5, rbx-1, rbx-2, rpn-1, rpn-11, rpn-12, rpn-13, rpn-2, rpn-3, rpn-5, rpn-6.1, rpn-7, rpn-8, rpn-9, rpt-1, rpt-2, rpt-3, rpt-4, rpt-5, rpt-6, skn-1, sknr-1, skpt-1, skr-1, spsb-1, spsb-2, swah-1, swan-2, tag-30, trp-4, tub-2, ubc-24, ubh-3, ubq-1, ubq-2, ufd-1, ulp-3, unc-44, vhl-1, wdr-12, wdr-23, wdr-5.1, wdr-5.2, wdr-5.3, ztf-23